Selenocysteinyl-tRNA(Sec) biosynthesis in Natronorubrum texcoconense

Class: Aminoacyl-tRNA biosynthesis. Proteins placed by automatic annotation (unreviewed entries).

Sub-pathway: L-seryl-tRNA(Sec) from L-serine and tRNA(Sec)
Step 1 of 1: serine--tRNA ligase (EC 6.1.1.11). Genes: serS (SAMN04515672_3074, A0A1G9BSU4)
  tRNA(Ser) + L-serine + ATP = L-seryl-tRNA(Ser) + AMP + diphosphate + H(+) [RHEA:12292]
  tRNA(Sec) + L-serine + ATP = L-seryl-tRNA(Sec) + AMP + diphosphate + H(+) [RHEA:42580]
